MapMan bin: Solute transport > carrier-mediated transport > APC superfamily
Species: Aquilegia oxysepala
Database: MapMan bin assignment (PLAZA 5.0)
Identifier: 24.2.3
Parent bin: Solute transport > carrier-mediated transport
Child terms with annotated genes: Solute transport > carrier-mediated transport > APC superfamily > SulP family (11); Solute transport > carrier-mediated transport > APC superfamily > metal cation transporter (NRAMP) (3); Solute transport > carrier-mediated transport > APC superfamily > potassium cation transporter (HAK/KUP/KT) (15); Solute transport > carrier-mediated transport > APC superfamily > NCS-1 family (1); Solute transport > carrier-mediated transport > APC superfamily > NCS-2 family (13); Solute transport > carrier-mediated transport > APC superfamily > AAAP family (38); Solute transport > carrier-mediated transport > APC superfamily > APC family (19); Solute transport > carrier-mediated transport > APC superfamily > borate transporter (BOR) (4); Solute transport > carrier-mediated transport > APC superfamily > proton:urea symporter (DUR) (1); Solute transport > carrier-mediated transport > APC superfamily > aromatic amino acid transporter (HAAAP) (3); Solute transport > carrier-mediated transport > APC superfamily > cation:chloride co-transporter (CCC) (1)

Solute transport > carrier-mediated transport > APC superfamily > SulP family (11):
Aqoxy1G03626, Aqoxy2G03444, Aqoxy3G00103, Aqoxy4G03050, Aqoxy5G00418, Aqoxy6G00562, Aqoxy7G01796, Aqoxy7G01799, Aqoxy7G01804, Aqoxy7G01952, Aqoxy7G03109

Solute transport > carrier-mediated transport > APC superfamily > metal cation transporter (NRAMP) (3):
Aqoxy6G02818, Aqoxy6G00266, Aqoxy6G00511

Solute transport > carrier-mediated transport > APC superfamily > potassium cation transporter (HAK/KUP/KT) (15):
Aqoxy1G01432, Aqoxy3G00964, Aqoxy3G03032, Aqoxy3G03033, Aqoxy4G00491, Aqoxy4G02367, Aqoxy4G02467, Aqoxy5G00915, Aqoxy5G01892, Aqoxy5G03021, Aqoxy5G03718, Aqoxy5G03721, Aqoxy6G02813, Aqoxy7G00178, Aqoxy7G01413

Solute transport > carrier-mediated transport > APC superfamily > NCS-1 family (1):
Aqoxy1G01041

Solute transport > carrier-mediated transport > APC superfamily > NCS-2 family (13):
Aqoxy1G00934, Aqoxy1G02016, Aqoxy1G02939, Aqoxy1G02940, Aqoxy1G04167, Aqoxy1G04191, Aqoxy3G00925, Aqoxy3G03074, Aqoxy4G02355, Aqoxy5G01376, Aqoxy5G03593, Aqoxy6G00895, Aqoxy6G02568

Solute transport > carrier-mediated transport > APC superfamily > AAAP family (38):
Aqoxy1G00758, Aqoxy1G00896, Aqoxy1G00960, Aqoxy1G01173_Aqoxy1G01174, Aqoxy1G01931, Aqoxy2G00932, Aqoxy2G01467, Aqoxy2G01469, Aqoxy2G01796, Aqoxy2G02278, Aqoxy2G02283, Aqoxy2G03543, Aqoxy2G04076, Aqoxy3G00351, Aqoxy3G00571, Aqoxy3G00638, Aqoxy3G03390, Aqoxy3G04183, Aqoxy4G01525, Aqoxy4G02173, Aqoxy4G02278, Aqoxy4G02624, Aqoxy5G00998, Aqoxy5G01416, Aqoxy5G02904,
Aqoxy5G03529, Aqoxy5G03674, Aqoxy6G00917, Aqoxy6G01500, Aqoxy6G01605, Aqoxy6G01835, Aqoxy6G01846, Aqoxy6G02188, Aqoxy6G02227, Aqoxy7G00144, Aqoxy7G02721, Aqoxy7G03189, Aqoxy7G03589

Solute transport > carrier-mediated transport > APC superfamily > APC family (19):
Aqoxy7G03534, Aqoxy1G00519, Aqoxy7G00840, Aqoxy2G01044, Aqoxy1G00431, Aqoxy4G00111, Aqoxy4G00110, Aqoxy4G02714, Aqoxy3G02647, Aqoxy1G01708, Aqoxy3G02027, Aqoxy4G00303, Aqoxy2G00579, Aqoxy3G00187, Aqoxy1G01651, Aqoxy6G00321, Aqoxy7G00841, Aqoxy6G00318, Aqoxy7G03112

Solute transport > carrier-mediated transport > APC superfamily > borate transporter (BOR) (4):
Aqoxy3G01055, Aqoxy7G02023, Aqoxy196s002, Aqoxy2G02603

Solute transport > carrier-mediated transport > APC superfamily > proton:urea symporter (DUR) (1):
Aqoxy7G00885

Solute transport > carrier-mediated transport > APC superfamily > aromatic amino acid transporter (HAAAP) (3):
Aqoxy1G00052, Aqoxy2G00014, Aqoxy3G02282_Aqoxy3G02283

Solute transport > carrier-mediated transport > APC superfamily > cation:chloride co-transporter (CCC) (1):
Aqoxy3G00253
